Alanine and Aspartate Metabolism in Phaeobacter porticola P97
Subsystem of EMBL GEMs Phaeobacter porticola P97, a genome-scale metabolic model of Phaeobacter porticola P97. It holds 4 reactions and 9 genes.
The model file names no subsystems; reactions are grouped by the subsystem or pathway that their identifiers have in BiGG, VMH, KEGG or MetaCyc, so a group may be only a fragment of its pathway.

- L-Alanine <=> D-Alanine in the cytosol. Alanine racemase (EC 5.1.1.1), encoded by WP_072504183.1.
- 2-Oxoglutarate + L-Alanine <=> L-Glutamate + Pyruvate in the cytosol. L-alanine transaminase (EC 2.6.1.2), encoded by WP_072505108.1.
- 2-Oxoglutarate + L-Aspartate <=> L-Glutamate + Oxaloacetate in the cytosol. Aspartate transaminase (EC 2.6.1.1), encoded by WP_072503784.1 or WP_072504690.1 or WP_072504946.1 or WP_072504985.1 or WP_072505108.1 or WP_072506710.1 or WP_083570500.1.
- L-Aspartate + H2O + O2 => Hydrogen peroxide + Ammonium + Oxaloacetate in the cytosol. L-aspartate oxidase (EC 1.4.3.2), encoded by WP_072503921.1.